Amino acid metabolism > biosynthesis > serine family > glycine
Lupinus albus, MapMan bin assignment (PLAZA 5.0)

Identifier: 4.1.4.3
Parent bin: Amino acid metabolism > biosynthesis > serine family
Child terms with annotated genes: Amino acid metabolism > biosynthesis > serine family > glycine > serine hydroxymethyltransferase (SHM) (5)

Amino acid metabolism > biosynthesis > serine family > glycine > serine hydroxymethyltransferase (SHM) (5):
- Lalb_Chr07g0186831
- Lalb_Chr08g0230451
- Lalb_Chr08g0241741
- Lalb_Chr20g0123571
- Lalb_Chr23g0270781
